A KEGG organism pathway
Organism: Thermomonas carbonis (Prokaryotes > Bacteria > other Gammaproteobacteria > Thermomonas)
The steps and any description are KEGG's general ones. This genome's genes are matched to them by orthology.

## Reaction sequence 1
(1) Oxaloacetate => Phosphoenolpyruvate. GTP + Oxaloacetate <=> GDP + Phosphoenolpyruvate + CO2 (R00431, EC 4.1.1.32). Catalysed by phosphoenolpyruvate carboxykinase (GTP): H9L16_01790. Alternatively: ITP + Oxaloacetate <=> IDP + Phosphoenolpyruvate + CO2 (R00726, EC 4.1.1.32). Catalysed by phosphoenolpyruvate carboxykinase (GTP): H9L16_01790.
(2) Phosphoenolpyruvate <=> 2-Phospho-D-glycerate. 2-Phospho-D-glycerate <=> Phosphoenolpyruvate + H2O (R00658, EC 4.2.1.11). Catalysed by enolase 1/2/3: eno (H9L16_09930).
(3) 2-Phospho-D-glycerate <=> 3-Phospho-D-glycerate (R01518, EC 5.4.2.12). Catalysed by 2,3-bisphosphoglycerate-independent phosphoglycerate mutase: H9L16_03895.
(4) 3-Phospho-D-glycerate <=> 3-Phospho-D-glyceroyl phosphate. ATP + 3-Phospho-D-glycerate <=> ADP + 3-Phospho-D-glyceroyl phosphate (R01512, EC 2.7.2.3). Catalysed by phosphoglycerate kinase: H9L16_02100.
(5) 3-Phospho-D-glyceroyl phosphate <=> D-Glyceraldehyde 3-phosphate. D-Glyceraldehyde 3-phosphate + Orthophosphate + NAD+ <=> 3-Phospho-D-glyceroyl phosphate + NADH + H+ (R01061, EC 1.2.1.12). Catalysed by glyceraldehyde 3-phosphate dehydrogenase (phosphorylating): gap (H9L16_02120).
(6) D-Glyceraldehyde 3-phosphate <=> Glycerone phosphate (R01015, EC 5.3.1.1). Catalysed by triosephosphate isomerase (TIM): H9L16_15120.
(7) Glycerone phosphate + D-Glyceraldehyde 3-phosphate <=> D-Fructose 1,6-bisphosphate. D-Fructose 1,6-bisphosphate <=> Glycerone phosphate + D-Glyceraldehyde 3-phosphate (R01068, EC 4.1.2.13). Catalysed by fructose-bisphosphate aldolase, class I: H9L16_02090.
(8) D-Fructose 1,6-bisphosphate => D-Fructose 6-phosphate. D-Fructose 1,6-bisphosphate + H2O <=> D-Fructose 6-phosphate + Orthophosphate (R00762, EC 3.1.3.11). Catalysed by fructose-1,6-bisphosphatase I: H9L16_05320.

## Reaction sequence 2 (genes listed for only part of it)
(1) alpha-D-Glucose => alpha-D-Glucose 6-phosphate. ATP + alpha-D-Glucose <=> ADP + alpha-D-Glucose 6-phosphate (R01786, EC 2.7.1.2). Catalysed by glucokinase: H9L16_05700, H9L16_09905, glk (H9L16_15435).
(2) alpha-D-Glucose 6-phosphate <=> D-Fructose 6-phosphate (R13199, EC 5.3.1.9). Catalysed by glucose-6-phosphate isomerase: pgi (H9L16_15315).
(3) D-Fructose 6-phosphate => D-Fructose 1,6-bisphosphate. ATP + D-Fructose 6-phosphate <=> ADP + D-Fructose 1,6-bisphosphate (R00756, EC 2.7.1.11). Catalysed by ATP-dependent phosphofructokinase / diphosphate-dependent phosphofructokinase: H9L16_02515.
(4) D-Fructose 1,6-bisphosphate <=> Glycerone phosphate + D-Glyceraldehyde 3-phosphate. Reaction R01068 (H9L16_02090), as in step 7 of reaction sequence 1.
(5) Glycerone phosphate <=> D-Glyceraldehyde 3-phosphate. Reaction R01015 (H9L16_15120), as in step 6 of reaction sequence 1.
(6) D-Glyceraldehyde 3-phosphate <=> 3-Phospho-D-glyceroyl phosphate. Reaction R01061 (gap), as in step 5 of reaction sequence 1.
(7) 3-Phospho-D-glyceroyl phosphate <=> 3-Phospho-D-glycerate. Reaction R01512 (H9L16_02100), as in step 4 of reaction sequence 1.
(8) 3-Phospho-D-glycerate <=> 2-Phospho-D-glycerate. Reaction R01518 (H9L16_03895), as in step 3 of reaction sequence 1.
(9) 2-Phospho-D-glycerate <=> Phosphoenolpyruvate. Reaction R00658 (eno), as in step 2 of reaction sequence 1.
(10) Phosphoenolpyruvate => Pyruvate. Reaction R00200. No gene is listed for this step.

## Further reactions
- Pyruvate + Thiamin diphosphate => 2-(alpha-Hydroxyethyl)thiamine diphosphate. Pyruvate + Thiamin diphosphate <=> 2-(alpha-Hydroxyethyl)thiamine diphosphate + CO2 (R00014, EC 1.2.4.1). Catalysed by pyruvate dehydrogenase E1 component: aceE (H9L16_03505).
- 2-(alpha-Hydroxyethyl)thiamine diphosphate + Enzyme N6-(lipoyl)lysine <=> [Dihydrolipoyllysine-residue acetyltransferase] S-acetyldihydrolipoyllysine + Thiamin diphosphate (R03270, EC 1.2.4.1). Catalysed by pyruvate dehydrogenase E1 component: aceE.
- Enzyme N6-(dihydrolipoyl)lysine <=> Enzyme N6-(lipoyl)lysine. Enzyme N6-(dihydrolipoyl)lysine + NAD+ <=> Enzyme N6-(lipoyl)lysine + NADH + H+ (R07618, EC 1.8.1.4). Catalysed by dihydrolipoyl dehydrogenase: lpdA (H9L16_03280).
- beta-D-Glucose => beta-D-Glucose 6-phosphate. ATP + beta-D-Glucose <=> ADP + beta-D-Glucose 6-phosphate (R01600, EC 2.7.1.2). Catalysed by glucokinase: H9L16_05700, H9L16_09905, glk.
- alpha-D-Glucose 6-phosphate <=> beta-D-Glucose 6-phosphate (R02739, EC 5.1.3.15, 5.3.1.9). Catalysed by glucose-6-phosphate 1-epimerase: H9L16_06615; glucose-6-phosphate isomerase: pgi.
- alpha-D-Glucose 6-phosphate <=> beta-D-Fructose 6-phosphate (R02740, EC 5.3.1.9). Catalysed by glucose-6-phosphate isomerase: pgi.
- D-Fructose 6-phosphate <=> D-Fructose 1,6-bisphosphate. Diphosphate + D-Fructose 6-phosphate <=> Orthophosphate + D-Fructose 1,6-bisphosphate (R00764, EC 2.7.1.90). Catalysed by ATP-dependent phosphofructokinase / diphosphate-dependent phosphofructokinase: H9L16_02515.
- Pyruvate <=> Phosphoenolpyruvate. ATP + Pyruvate + H2O <=> AMP + Phosphoenolpyruvate + Orthophosphate (R00199, EC 2.7.9.2). Catalysed by pyruvate, water dikinase: ppsA (H9L16_13370).
- Acetate => Acetyl-CoA. ATP + Acetate + CoA <=> AMP + Diphosphate + Acetyl-CoA (R00235, EC 6.2.1.1). Catalysed by acetyl-CoA synthetase: acs (H9L16_04620).
- Ethanol <=> Acetaldehyde. Ethanol + NADP+ <=> Acetaldehyde + NADPH + H+ (R00746, EC 1.1.1.2). Catalysed by alcohol dehydrogenase (NADP+): H9L16_13630.
- Ethanol <=> Acetaldehyde. Ethanol + NAD+ <=> Acetaldehyde + NADH + H+ (R00754, EC 1.1.1.1). Catalysed by S-(hydroxymethyl)glutathione dehydrogenase / alcohol dehydrogenase: H9L16_03640.
- D-Glucose 1-phosphate <=> alpha-D-Glucose 6-phosphate (R00959, EC 5.4.2.2). Catalysed by phosphomannomutase / phosphoglucomutase: H9L16_03985.

This pathway is Glycolysis / Gluconeogenesis - Thermomonas carbonis.
KEGG pathway tcn00010
Class: Metabolism > Carbohydrate metabolism

## Modules complete in this genome
- Gluconeogenesis, oxaloacetate => fructose-6P (M00003)
